Clusters of the STRING functional association network
Organism: Corynebacterium efficiens

Mostly uncharacterized, incl. Helicase XPB/Ssl2, N-terminal domain, and Nitrobindin family: BAC17417.1 (Conserved hypothetical protein); BAC17570.1 (Conserved hypothetical protein); gene:10741163 (Uncharacterized protein); gene:10741177 (Uncharacterized protein); BAC17586.1 (Hypothetical protein); gene:10741179 (Uncharacterized protein); gene:10741295 (Uncharacterized protein); BAC17701.1 (Putative DNA helicase); gene:10741297 (Helicase_C_3 domain-containing protein); BAC18873.1 (Conserved hypothetical protein); gene:10742492 (HEPN_SAV_6107 domain-containing protein); BAC18875.1 (Conserved hypothetical protein); BAC18879.1 (Putative transcription regulator); gene:10742502 (3'-5' exoribonuclease); gene:10742916 (DAGKc domain-containing protein); BAC19281.1 (Conserved hypothetical protein); BAC19336.1 (Conserved hypothetical protein)
Mostly uncharacterized, incl. Nitrobindin family, and NAD+ kinase activity: BAC17417.1 (Conserved hypothetical protein); BAC17570.1 (Conserved hypothetical protein); gene:10741163 (Uncharacterized protein); gene:10741177 (Uncharacterized protein); BAC17586.1 (Hypothetical protein); gene:10741179 (Uncharacterized protein); BAC18875.1 (Conserved hypothetical protein); BAC18879.1 (Putative transcription regulator); gene:10742502 (3'-5' exoribonuclease); gene:10742916 (DAGKc domain-containing protein); BAC19281.1 (Conserved hypothetical protein); BAC19336.1 (Conserved hypothetical protein)
Mixed, incl. Exoribonuclease activity, and Acetyltransferase (GNAT) domain: BAC17417.1 (Conserved hypothetical protein); gene:10741177 (Uncharacterized protein); BAC17586.1 (Hypothetical protein); gene:10741179 (Uncharacterized protein); BAC18875.1 (Conserved hypothetical protein); BAC18879.1 (Putative transcription regulator); gene:10742502 (3'-5' exoribonuclease)
Mixed, incl. Transglycosylase, and Uncharacterised conserved protein UCP010361, membrane: gene:10743272 (Uncharacterized protein); BAC19633.1 (Putative membrane protein); gene:10743274 (Putative penicillin-binding protein); BAC19635.1 (Conserved hypothetical protein); BAC19637.1 (Conserved hypothetical protein)
Mixed, incl. Phosphate acyltransferases, and Zincin-like metallopeptidase: gene:10743170 (Uncharacterized protein); BAC19533.1 (Conserved hypothetical protein); serS (Serine--tRNA ligase); BAC19535.1 (Putative transcription regulator); gene:10743174 (Septum_form domain-containing protein); BAC19537.1 (Conserved hypothetical protein)
Mixed, incl. Long-chain fatty acid metabolic process, and acyl-CoA hydrolase activity: BAC16903.1 (Conserved hypothetical protein); gene:10740484 (AB hydrolase-1 domain-containing protein); gene:10740486 (AB hydrolase-1 domain-containing protein); BAC16907.1 (Hypothetical protein); gene:10740488 (Uncharacterized protein); amn (Putative AMP nucleosidase); BAC17231.1 (Putative long-chain-fatty-acid--CoA ligase); BAC18587.1 (Putative acyl-CoA thiolesterase); gene:10742626 (Putative long-chain-fatty-acid--CoA ligase); BAC19157.1 (Hypothetical protein); gene:10742781 (Uncharacterized protein); BAC19159.1 (Putative ABC transporter ATP-binding protein); gene:10743158 (Putative PS1 protein)
Alpha/beta hydrolase fold-1, and Esterase-like: BAC16903.1 (Conserved hypothetical protein); gene:10740484 (AB hydrolase-1 domain-containing protein); gene:10740486 (AB hydrolase-1 domain-containing protein); BAC16907.1 (Hypothetical protein); gene:10743158 (Putative PS1 protein)
Long-chain fatty acid metabolic process, and acyl-CoA hydrolase activity: BAC17231.1 (Putative long-chain-fatty-acid--CoA ligase); BAC18587.1 (Putative acyl-CoA thiolesterase); gene:10742626 (Putative long-chain-fatty-acid--CoA ligase); BAC19157.1 (Hypothetical protein); gene:10742781 (Uncharacterized protein); BAC19159.1 (Putative ABC transporter ATP-binding protein)
Mixed, incl. ESAT-6-like superfamily, and FtsK domain: BAC17388.1 (Putative serine proteinase precursor); gene:10740981 (Uncharacterized protein); BAC17390.1 (Conserved hypothetical protein); gene:10740983 (Uncharacterized protein); BAC17392.1 (Hypothetical protein); gene:10740985 (ESAT-6-like protein); BAC17394.1 (Hypothetical protein); gene:10740987 (Uncharacterized protein); gene:10740991 (Uncharacterized protein); BAC17400.1 (Hypothetical protein); gene:10740993 (Uncharacterized protein)
ESAT-6-like superfamily, and FtsK domain: BAC17388.1 (Putative serine proteinase precursor); gene:10740981 (Uncharacterized protein); BAC17390.1 (Conserved hypothetical protein); BAC17392.1 (Hypothetical protein); gene:10740985 (ESAT-6-like protein)
Pseudouridine synthase, RluC/RluD, and Aldehyde catabolic process: gene:10740725 (Uncharacterized protein); BAC17138.1 (Putative ribosomal large subunit pseudouridine synthase C); BAC17140.1 (Putative alcohol dehydrogenase); gene:10740729 (Lactamase_B domain-containing protein); BAC17142.1 (Hypothetical protein)
Mixed, incl. Protein glycosylation, and ROK family: gene:10740513 (HTH marR-type domain-containing protein); BAC16934.1 (Putative membrane protein); gene:10740515 (Uncharacterized protein); BAC16936.1 (Hypothetical protein); gene:10740517 (Uncharacterized protein); BAC16938.1 (Hypothetical protein); gene:10740519 (Uncharacterized protein); BAC16940.1 (Hypothetical protein); gene:10740521 (ANK_REP_REGION domain-containing protein); BAC16942.1 (Hypothetical protein)
Mixed, incl. Protein glycosylation, and ANK repeat: gene:10740517 (Uncharacterized protein); BAC16938.1 (Hypothetical protein); gene:10740519 (Uncharacterized protein); BAC16940.1 (Hypothetical protein); gene:10740521 (ANK_REP_REGION domain-containing protein)
Mixed, incl. Folic acid-containing compound biosynthetic process, and Polyphosphate kinase activity: gene:10741385 (PPK2 domain-containing protein); BAC17978.1 (Putative dihydropteroate synthase); gene:10742709 (Uncharacterized protein); BAC19089.1 (Conserved hypothetical protein); gene:10742711 (Uncharacterized protein); BAC19091.1 (Putative folylpolyglutamate synthase); valS (Valine--tRNA ligase); BAC19093.1 (Hypothetical protein); gene:10742978 (Putative lincomycin-resistance protein); BAC19342.1 (Hypothetical protein); gene:10742982 (Rossmann-like domain-containing protein); BAC19346.1 (Hypothetical protein); gene:10742984 (Uncharacterized protein); BAC19348.1 (Putative 2-amino-4-hydroxy-6-hydroxymethyldihydropteridine pyrophospho); gene:10742986 (7,8-dihydroneopterin aldolase); BAC19350.1 (Dihydropteroate synthase); folE (GTP cyclohydrolase 1); ftsH (Putative cell division protein FtsH); gene:10742990 (Hypoxanthine phosphoribosyltransferase); tilS (Conserved hypothetical protein); ppa (Putative inorganic pyrophosphatase); BAC19368.1 (Conserved hypothetical protein); gene:10743006 (Uncharacterized protein); gene:10743300 (Putative membrane protein)
Mixed, incl. Folic acid-containing compound biosynthetic process, and Polyphosphate kinase activity: gene:10741385 (PPK2 domain-containing protein); BAC17978.1 (Putative dihydropteroate synthase); BAC19091.1 (Putative folylpolyglutamate synthase); gene:10742978 (Putative lincomycin-resistance protein); BAC19342.1 (Hypothetical protein); gene:10742982 (Rossmann-like domain-containing protein); BAC19346.1 (Hypothetical protein); gene:10742984 (Uncharacterized protein); BAC19348.1 (Putative 2-amino-4-hydroxy-6-hydroxymethyldihydropteridine pyrophospho); gene:10742986 (7,8-dihydroneopterin aldolase); BAC19350.1 (Dihydropteroate synthase); folE (GTP cyclohydrolase 1); ftsH (Putative cell division protein FtsH); gene:10742990 (Hypoxanthine phosphoribosyltransferase); tilS (Conserved hypothetical protein); ppa (Putative inorganic pyrophosphatase); BAC19368.1 (Conserved hypothetical protein); gene:10743006 (Uncharacterized protein); gene:10743300 (Putative membrane protein)
Mixed, incl. Folic acid-containing compound biosynthetic process, and Purine salvage: BAC17978.1 (Putative dihydropteroate synthase); BAC19091.1 (Putative folylpolyglutamate synthase); gene:10742982 (Rossmann-like domain-containing protein); BAC19346.1 (Hypothetical protein); gene:10742984 (Uncharacterized protein); BAC19348.1 (Putative 2-amino-4-hydroxy-6-hydroxymethyldihydropteridine pyrophospho); gene:10742986 (7,8-dihydroneopterin aldolase); BAC19350.1 (Dihydropteroate synthase); folE (GTP cyclohydrolase 1); ftsH (Putative cell division protein FtsH); gene:10742990 (Hypoxanthine phosphoribosyltransferase); tilS (Conserved hypothetical protein)
Mixed, incl. Purine salvage, and Rossmann-like domain: gene:10742982 (Rossmann-like domain-containing protein); BAC19346.1 (Hypothetical protein); gene:10742984 (Uncharacterized protein); ftsH (Putative cell division protein FtsH); gene:10742990 (Hypoxanthine phosphoribosyltransferase); tilS (Conserved hypothetical protein)
Folic acid biosynthetic process, and GTP cyclohydrolase activity: BAC17978.1 (Putative dihydropteroate synthase); BAC19091.1 (Putative folylpolyglutamate synthase); BAC19348.1 (Putative 2-amino-4-hydroxy-6-hydroxymethyldihydropteridine pyrophospho); gene:10742986 (7,8-dihydroneopterin aldolase); BAC19350.1 (Dihydropteroate synthase); folE (GTP cyclohydrolase 1)
Mixed, incl. Aminoacyl-tRNA synthetase, class Ia, and Yjdj-type Gcn5-related N-acetyltransferase: gene:10742709 (Uncharacterized protein); BAC19089.1 (Conserved hypothetical protein); gene:10742711 (Uncharacterized protein); valS (Valine--tRNA ligase); BAC19093.1 (Hypothetical protein)
Mixed, incl. Ion channel, and DoxX: mscL (Putative large-conductance mechanosensitive channel protein); gene:10741360 (SAF domain-containing protein); BAC17765.1 (Conserved hypothetical protein); gene:10741364 (Putative acetyltransferase); gene:10741366 (Putative transport protein); BAC17771.1 (Conserved hypothetical protein); gene:10741368 (zf-HC2 domain-containing protein); BAC17773.1 (Putative amylase)
Mostly uncharacterized, incl. 3Fe-4S, and GtrA-like protein: BAC17626.1 (Putative integrase); gene:10741561 (DUF402 domain-containing protein); BAC17964.1 (Conserved hypothetical protein); gene:10741563 (Uncharacterized protein); BAC17966.1 (Putative GTP-binding protein); gene:10741565 (SBP_bac_5 domain-containing protein); gene:10741567 (Uncharacterized protein); BAC17970.1 (Putative ferredoxin); gene:10741569 (Putative aminotransferase); BAC17972.1 (Hypothetical protein); gene:10742426 (Putative transport protein)
Mixed, incl. 3Fe-4S, and GtrA-like protein: BAC17966.1 (Putative GTP-binding protein); gene:10741565 (SBP_bac_5 domain-containing protein); gene:10741567 (Uncharacterized protein); BAC17970.1 (Putative ferredoxin); gene:10741569 (Putative aminotransferase); BAC17972.1 (Hypothetical protein)
Mixed, incl. Polyamine biosynthesis, and Phosphopantetheine binding: speE (Polyamine aminopropyltransferase); BAC19358.1 (Conserved hypothetical protein); BAC19360.1 (Hypothetical protein); gene:10742998 (DUF4178 domain-containing protein); BAC19362.1 (Hypothetical protein); gene:10743000 (annotation not available); BAC19364.1 (Hypothetical protein); gene:10743002 (Uncharacterized protein); BAC19366.1 (Hypothetical protein); gene:10743004 (Putative non-ribosomal peptide synthetase)
Mixed, incl. Polyamine biosynthesis: speE (Polyamine aminopropyltransferase); BAC19358.1 (Conserved hypothetical protein); BAC19360.1 (Hypothetical protein); gene:10742998 (DUF4178 domain-containing protein); BAC19362.1 (Hypothetical protein)
Mixed, incl. Heme biosynthetic process, and Oxidoreduction-driven active transmembrane transporter activity: gene:10740540 (Abhydrolase_3 domain-containing protein); BAC17199.1 (Hypothetical protein); hemA (Glutamyl-tRNA reductase); hemC (Putative hydroxymethylbilane synthase); gene:10740848 (Putative uroporphyrin-III C-methyltransferase CysG); BAC17261.1 (Conserved hypothetical protein); BAC17263.1 (Putative delta-aminolevulinic acid dehydratase); gene:10740852 (Uncharacterized protein); gene:10740854 (Uncharacterized protein); BAC17267.1 (Putative cation-transporting P-type ATPase); hemE (Uroporphyrinogen decarboxylase); BAC17269.1 (Putative protoporphyrinogen oxidase HemY); hemL (Glutamate-1-semialdehyde 2,1-aminomutase); BAC17271.1 (Conserved hypothetical protein); gene:10740860 (Thioredoxin domain-containing protein); BAC17273.1 (Putative cytochrome C-type biogenesis protein CcsA); gene:10740862 (ResB domain-containing protein); BAC17275.1 (Putative cytochrome c biogenesis protein); gene:10741048 (NAD(P)-bd_dom domain-containing protein); gene:10741093 (Uncharacterized protein); BAC17703.1 (Conserved hypothetical protein); gene:10741756 (Uncharacterized protein); hemH (Putative ferrochelatase); BAC18501.1 (Conserved hypothetical protein); ctaB (Putative protoheme IX farnesyltransferase); gene:10742155 (Uncharacterized protein); gene:10742320 (Putative uroporphyrinogen III methyltransferase); BAC18716.1 (Conserved hypothetical protein); qcrB (Cytochrome b of bc1 complex); qcrA (Cytochrome bc1 complex Rieske iron-sulfur subunit); qcrC (Putative cytochrome c oxidase subunit I); ctaE (Cytochrome c oxidase subunit 3); ctaF (Conserved hypothetical protein); ctaC (Cytochrome c oxidase subunit 2); BAC18913.1 (Conserved hypothetical protein); BAC18949.1 (Conserved hypothetical protein); BAC19161.1 (Conserved hypothetical protein); BAC19183.1 (Hypothetical protein); BAC19208.1 (Conserved hypothetical protein); gene:10742837 (DUF3817 domain-containing protein); ctaD (Cytochrome c oxidase subunit I); BAC19258.1 (Conserved hypothetical protein); BAC19697.1 (Conserved hypothetical protein)
Mixed, incl. Oxidoreduction-driven active transmembrane transporter activity, and Oxidative phosphorylation: gene:10740540 (Abhydrolase_3 domain-containing protein); BAC17199.1 (Hypothetical protein); gene:10741048 (NAD(P)-bd_dom domain-containing protein); gene:10741093 (Uncharacterized protein); BAC17703.1 (Conserved hypothetical protein); gene:10741756 (Uncharacterized protein); BAC18501.1 (Conserved hypothetical protein); ctaB (Putative protoheme IX farnesyltransferase); gene:10742155 (Uncharacterized protein); BAC18716.1 (Conserved hypothetical protein); qcrB (Cytochrome b of bc1 complex); qcrA (Cytochrome bc1 complex Rieske iron-sulfur subunit); qcrC (Putative cytochrome c oxidase subunit I); ctaE (Cytochrome c oxidase subunit 3); ctaF (Conserved hypothetical protein); ctaC (Cytochrome c oxidase subunit 2); BAC18913.1 (Conserved hypothetical protein); BAC18949.1 (Conserved hypothetical protein); BAC19161.1 (Conserved hypothetical protein); BAC19183.1 (Hypothetical protein); BAC19208.1 (Conserved hypothetical protein); gene:10742837 (DUF3817 domain-containing protein); ctaD (Cytochrome c oxidase subunit I); BAC19258.1 (Conserved hypothetical protein); BAC19697.1 (Conserved hypothetical protein)
Mixed, incl. Respirasome, and Cytochrome-c oxidase activity: BAC17199.1 (Hypothetical protein); gene:10741093 (Uncharacterized protein); BAC17703.1 (Conserved hypothetical protein); BAC18501.1 (Conserved hypothetical protein); ctaB (Putative protoheme IX farnesyltransferase); BAC18716.1 (Conserved hypothetical protein); qcrB (Cytochrome b of bc1 complex); qcrA (Cytochrome bc1 complex Rieske iron-sulfur subunit); qcrC (Putative cytochrome c oxidase subunit I); ctaE (Cytochrome c oxidase subunit 3); ctaF (Conserved hypothetical protein); ctaC (Cytochrome c oxidase subunit 2); BAC18949.1 (Conserved hypothetical protein); ctaD (Cytochrome c oxidase subunit I)
Respirasome, and Cytochrome-c oxidase activity: BAC18716.1 (Conserved hypothetical protein); qcrB (Cytochrome b of bc1 complex); qcrA (Cytochrome bc1 complex Rieske iron-sulfur subunit); qcrC (Putative cytochrome c oxidase subunit I); ctaE (Cytochrome c oxidase subunit 3); ctaF (Conserved hypothetical protein); ctaC (Cytochrome c oxidase subunit 2); ctaD (Cytochrome c oxidase subunit I)
Mixed, incl. TspO/MBR-related superfamily, and Yjdj-type Gcn5-related N-acetyltransferase: gene:10740540 (Abhydrolase_3 domain-containing protein); gene:10741048 (NAD(P)-bd_dom domain-containing protein); gene:10741756 (Uncharacterized protein); gene:10742155 (Uncharacterized protein); BAC19183.1 (Hypothetical protein); BAC19258.1 (Conserved hypothetical protein); BAC19697.1 (Conserved hypothetical protein)
Porphyrin biosynthesis, and Cytochrome complex assembly: hemA (Glutamyl-tRNA reductase); hemC (Putative hydroxymethylbilane synthase); gene:10740848 (Putative uroporphyrin-III C-methyltransferase CysG); BAC17263.1 (Putative delta-aminolevulinic acid dehydratase); hemE (Uroporphyrinogen decarboxylase); BAC17269.1 (Putative protoporphyrinogen oxidase HemY); hemL (Glutamate-1-semialdehyde 2,1-aminomutase); BAC17271.1 (Conserved hypothetical protein); gene:10740860 (Thioredoxin domain-containing protein); BAC17273.1 (Putative cytochrome C-type biogenesis protein CcsA); gene:10740862 (ResB domain-containing protein); BAC17275.1 (Putative cytochrome c biogenesis protein); hemH (Putative ferrochelatase); gene:10742320 (Putative uroporphyrinogen III methyltransferase)
Protoporphyrinogen IX metabolic process, and Uroporphiryn-III C-methyltransferase, conserved site: hemA (Glutamyl-tRNA reductase); hemC (Putative hydroxymethylbilane synthase); gene:10740848 (Putative uroporphyrin-III C-methyltransferase CysG); BAC17263.1 (Putative delta-aminolevulinic acid dehydratase); hemL (Glutamate-1-semialdehyde 2,1-aminomutase); gene:10742320 (Putative uroporphyrinogen III methyltransferase)
Cytochrome complex assembly, and AhpC/TSA family: BAC17271.1 (Conserved hypothetical protein); gene:10740860 (Thioredoxin domain-containing protein); BAC17273.1 (Putative cytochrome C-type biogenesis protein CcsA); gene:10740862 (ResB domain-containing protein); BAC17275.1 (Putative cytochrome c biogenesis protein)
ATP synthesis: atpB (H+-ATPase a subunit); atpE (H+-ATPase c subunit); atpF (H+-ATPase b subunit); atpH (H+-ATPase delta subunit); atpA (H+-ATPase alpha subunit); atpG (H+-ATPase gamma subunit); atpB-2 (H+-ATPase beta subunit); atpC (H+-ATPase epsilon subunit)
Mixed, incl. PucR C-terminal helix-turn-helix domain, and SNF2, N-terminal: BAC18070.1 (Hypothetical protein); gene:10741669 (HNHc domain-containing protein); gene:10741671 (Putative chromodomain helicase); BAC18074.1 (Hypothetical protein); gene:10741675 (HTH_30 domain-containing protein)
Mixed, incl. Type II secretion system (T2SS), protein F, and Alpha/beta hydrolase fold: gene:10740690 (AB hydrolase-1 domain-containing protein); BAC17104.1 (Conserved hypothetical protein); gene:10740692 (Uncharacterized protein); BAC17106.1 (Conserved hypothetical protein); gene:10740694 (Uncharacterized protein); BAC17108.1 (Putative conjugal transfer protein); gene:10740696 (T2SSF domain-containing protein); BAC17110.1 (Conserved hypothetical protein); gene:10740698 (Uncharacterized protein); BAC17112.1 (Hypothetical protein); gene:10742577 (AB hydrolase-1 domain-containing protein); gene:10742579 (Uncharacterized protein); BAC18961.1 (Conserved hypothetical protein); BAC19288.1 (Conserved hypothetical protein); gene:10743010 (T2SSF domain-containing protein)
Mixed, incl. Type II secretion system (T2SS), protein F, and HAD-superfamily hydrolase, subfamily IB, SerB1-like: BAC17104.1 (Conserved hypothetical protein); gene:10740692 (Uncharacterized protein); BAC17106.1 (Conserved hypothetical protein); gene:10740694 (Uncharacterized protein); BAC17108.1 (Putative conjugal transfer protein); gene:10740696 (T2SSF domain-containing protein); BAC17110.1 (Conserved hypothetical protein); gene:10743010 (T2SSF domain-containing protein)
Alpha/beta hydrolase fold, and HAD-hyrolase-like: gene:10740690 (AB hydrolase-1 domain-containing protein); gene:10742577 (AB hydrolase-1 domain-containing protein); gene:10742579 (Uncharacterized protein); BAC18961.1 (Conserved hypothetical protein); BAC19288.1 (Conserved hypothetical protein)
Mixed, incl. Iron, and Catalytic activity, acting on a protein: BAC17080.1 (Hypothetical protein); gene:10740668 (Uncharacterized protein); whiB-3 (Putative transcription regulator); whiB-4 (Putative transcription regulator); gene:10741200 (Uncharacterized protein); BAC17609.1 (Conserved hypothetical protein); gene:10741451 (Uncharacterized protein); BAC17855.1 (Conserved hypothetical protein); gene:10741453 (Ppx-GppA domain-containing protein); gene:10741456 (Uncharacterized protein); gene:10741726 (Uncharacterized protein); nucS (Conserved hypothetical protein); gene:10741728 (Uncharacterized protein); gene:10741730 (Thiamine_BP domain-containing protein); BAC18132.1 (Conserved hypothetical protein); gene:10741734 (ABC transporter domain-containing protein); BAC18136.1 (Conserved hypothetical protein); gene:10741736 (Thump_like domain-containing protein); BAC18142.1 (Conserved hypothetical protein); gene:10741742 (AAA_16 domain-containing protein); mnmA (Putative tRNA (5-methylaminomethyl-2-thiouridylate)-methyltransferase); gene:10741744 (Uncharacterized protein); BAC18310.1 (Conserved hypothetical protein); BAC18380.1 (Conserved hypothetical protein); gene:10741990 (Hydrolase_4 domain-containing protein); BAC18384.1 (Conserved hypothetical protein); gene:10741994 (BFN domain-containing protein); BAC18386.1 (Conserved hypothetical protein); BAC18464.1 (Conserved hypothetical protein); gene:10742076 (NfeD domain-containing protein); BAC18466.1 (Conserved hypothetical protein); gene:10742078 (Uncharacterized protein); BAC18602.1 (Conserved hypothetical protein); gene:10742221 (Uncharacterized protein); BAC18604.1 (Conserved hypothetical protein); gene:10742223 (HRDC domain-containing protein); gene:10742229 (Uncharacterized protein); gene:10742233 (DUF418 domain-containing protein); BAC18616.1 (Hypothetical protein); gene:10742235 (Helicase ATP-binding domain-containing protein); BAC18618.1 (Conserved hypothetical protein); gene:10742237 (MTS domain-containing protein); dtd (Conserved hypothetical protein); dtxR (Diptheria toxin repressor); miaA (Putative tRNA delta(2)-isopentenylpyrophosphate transferase); gene:10742267 (Uncharacterized protein); BAC18650.1 (Conserved hypothetical protein); gene:10742269 (Uncharacterized protein); miaB (tRNA-2-methylthio-N(6)-dimethylallyladenosine synthase); BAC18726.1 (Conserved hypothetical protein); gene:10742474 (Uncharacterized protein); BAC18900.1 (Conserved hypothetical protein); BAC18911.1 (Conserved hypothetical protein); glnE (Glutamine synthetase adenylyltransferase glnE); gene:10742556 (DUF2786 domain-containing protein); BAC18939.1 (Conserved hypothetical protein); BAC18951.1 (Conserved hypothetical protein); gene:10742858 (Ferritin); gene:10742923 (SCP_3 domain-containing protein)
Mostly uncharacterized, incl. Disulfide bond, and MerR-type HTH domain: BAC17080.1 (Hypothetical protein); gene:10740668 (Uncharacterized protein); whiB-3 (Putative transcription regulator); whiB-4 (Putative transcription regulator); gene:10741200 (Uncharacterized protein); BAC17609.1 (Conserved hypothetical protein); gene:10741451 (Uncharacterized protein); BAC17855.1 (Conserved hypothetical protein); gene:10741453 (Ppx-GppA domain-containing protein); gene:10741456 (Uncharacterized protein); gene:10741726 (Uncharacterized protein); nucS (Conserved hypothetical protein); gene:10741728 (Uncharacterized protein); gene:10741730 (Thiamine_BP domain-containing protein); BAC18132.1 (Conserved hypothetical protein); gene:10741734 (ABC transporter domain-containing protein); BAC18136.1 (Conserved hypothetical protein); gene:10741736 (Thump_like domain-containing protein); BAC18142.1 (Conserved hypothetical protein); gene:10741742 (AAA_16 domain-containing protein); mnmA (Putative tRNA (5-methylaminomethyl-2-thiouridylate)-methyltransferase); gene:10741744 (Uncharacterized protein); BAC18310.1 (Conserved hypothetical protein); BAC18380.1 (Conserved hypothetical protein); gene:10741990 (Hydrolase_4 domain-containing protein); BAC18384.1 (Conserved hypothetical protein); gene:10741994 (BFN domain-containing protein); BAC18386.1 (Conserved hypothetical protein); BAC18602.1 (Conserved hypothetical protein); gene:10742221 (Uncharacterized protein); BAC18604.1 (Conserved hypothetical protein); gene:10742223 (HRDC domain-containing protein); gene:10742229 (Uncharacterized protein); miaA (Putative tRNA delta(2)-isopentenylpyrophosphate transferase); gene:10742267 (Uncharacterized protein); BAC18650.1 (Conserved hypothetical protein); gene:10742269 (Uncharacterized protein); miaB (tRNA-2-methylthio-N(6)-dimethylallyladenosine synthase); BAC18726.1 (Conserved hypothetical protein); gene:10742474 (Uncharacterized protein); BAC18900.1 (Conserved hypothetical protein); BAC18911.1 (Conserved hypothetical protein); glnE (Glutamine synthetase adenylyltransferase glnE); gene:10742556 (DUF2786 domain-containing protein); BAC18939.1 (Conserved hypothetical protein); BAC18951.1 (Conserved hypothetical protein); gene:10742923 (SCP_3 domain-containing protein)
